DUMP biosynthesis in Paramuribaculum intestinale

Class: Pyrimidine metabolism. Proteins placed by automatic annotation (unreviewed entries).

Sub-pathway: dUMP from dCTP (dUTP route)
Step 2 of 2: dUTP diphosphatase (EC 3.6.1.23). Genes: dut (C5O25_01565, A0A2V1IWV3)
  dUTP + H2O = dUMP + diphosphate + H(+) [RHEA:10248]
